Organism: Acholeplasma brassicae. Proteins placed by automatic annotation (unreviewed entries).

Member: phosphate propanoyltransferase (EC 2.3.1.222). Genes: pduL (BN85300110, U4KLW8)
  propanoyl-CoA + phosphate = propanoyl phosphate + CoA [RHEA:28046]

Pathway: 1,2-propanediol degradation (polyol metabolism) in Acholeplasma brassicae.
